# Cellular respiration > tricarboxylic acid cycle > aconitase

Organism: Ananas comosus
Source: MapMan bin assignment (PLAZA 5.0)

Genes assigned to this bin (4):
- LOC109724911 (aconitate hydratase, cytoplasmic)
- LOC109713589 (aconitate hydratase, cytoplasmic-like)
- Aco009034
- LOC109720243 (putative aconitate hydratase, cytoplasmic)

Identifier: 2.3.2
Parent bin: Cellular respiration > tricarboxylic acid cycle
